Glutamine biosynthesis in Lachnoclostridium phytofermentans ISDg

Genome GCF_000018685.1 (Clostridia); 3 of 6 orthologous groups present.

- GdhA, Glutamate dehydrogenase (COG0334; EC 1.4.1.2;EC 1.4.1.4): CPHY_RS04420 (WP_012198858.1, 444 aa)
  L-glutamate + NAD(+) + H2O = 2-oxoglutarate + NH4(+) + NADH + H(+); L-glutamate + NADP(+) + H2O = 2-oxoglutarate + NH4(+) + NADPH + H(+)
- GlnA, Glutamine synthetase (COG0174; EC 6.3.1.2): CPHY_RS03390 (WP_012198659.1, 443 aa)
  L-glutamate + NH4(+) + ATP = L-glutamine + ADP + phosphate + H(+)
- GltD, NADPH-dependent glutamate synthase small chain (COG0493; EC 1.4.1.13): CPHY_RS08135 (WP_012199592.1, 891 aa), CPHY_RS15185 (WP_012200942.1, 459 aa), CPHY_RS17710 (WP_012201414.1, 405 aa)
  2 L-glutamate + NADP(+) = L-glutamine + 2-oxoglutarate + NADPH + H(+)
Not found in this genome: GltB1 (COG0067), GltB2 (COG0069), GltB3 (COG0070)
